Gut microbiome atlas model msp_1095: One carbon pool by folate
Organism: unclassified Candidatus Gastranaerophilales (metagenomic species pangenome msp_1095)
8 reactions.
The model file names no subsystems; reactions are grouped by the subsystem or pathway that their identifiers have in BiGG, VMH, KEGG or MetaCyc, so a group may be only a fragment of its pathway.

reaction | equation | compartment | EC | gene rule | PMID
rxn00907: 5,10-methylenetetrahydrofolate:NADP+ oxidoreductase | NADP + 5-10-Methylenetetrahydrofolate <-> NADPH + 5-10-Methenyltetrahydrofolate | cytosol | 1.5.1.5 | - | -
rxn01211: 5,10-Methenyltetrahydrofolate 5-hydrolase(decyclizing) | H2O + 5-10-Methenyltetrahydrofolate <-> H+ + 10-Formyltetrahydrofolate | cytosol | 3.5.4.9, 6.3.4.3 | - | -
rxn06538: 10-Formyltetrahydrofolate:L-methionyl-tRNA N-formyltransferase | 10-Formyltetrahydrofolate + L-Methionyl-tRNA -> H+ + Tetrahydrofolate + N-Formylmethionyl-tRNA | cytosol | 2.1.2.9 | - | -
rxn14120: 5,6,7,8-Tetrahydrofolate:NAD+ oxidoreductase | 2 NAD + Tetrahydrofolate <-> 2 NADH + 2 H+ + Folate | cytosol | 1.5.1.3 | - | -
rxn03005 | H2O + 5-10-Methenyltetrahydrofolate + GAR -> 2 H+ + Tetrahydrofolate + N-Formyl-GAR | cytosol | 2.1.2.2 | - | -
rxn00910: 5-methyltetrahydrofolate:NADP+ oxidoreductase | NADPH + H+ + 5-10-Methylenetetrahydrofolate -> NADP + 5-Methyltetrahydrofolate | cytosol | 1.5.1.20, 1.7.99.5 | - | -
rxn01653: 5-Formyltetrahydrofolate cyclo-ligase (ADP-forming) | ATP + 5-Formyltetrahydrofolate -> ADP + Phosphate + 5-10-Methenyltetrahydrofolate | cytosol | 6.3.3.2 | - | -
rxn04954: 5-methyltetrahydrofolate:NAD+ oxidoreductase | NADH + H+ + 5-10-Methylenetetrahydrofolate -> NAD + 5-Methyltetrahydrofolate | cytosol | 1.5.1.20 | - | -